# Mitophagy - animal - Daphnia carinata
KEGG pathway dcar04137
Organism: Daphnia carinata (Eukaryotes > Animals > other Arthropods > Crustaceans)
Genes are placed on KEGG's reference pathway by orthology. The organism may not use every step.
Only part of this genome's gene assignments is listed here.
Class: Cellular Processes > Transport and catabolism

Interactions and regulation (reference wiring, genes placed by orthology):
  Key: -> activation, -| inhibition, => induced expression, =| repressed expression, --- binding, -+- dissociation, ..> indirect effect, -/- lost interaction, ... state change.
  130692527 [AMFR] -> the complex of RpL40/130697011 [UBB_C] + 130695568 [FKBP8] (ubiquitination)
  BNIP3 --- 130686823 [GABARAP]
  130695568 [FKBP8] --- 130686823 [GABARAP]
  Phb2 --- 130686823 [GABARAP]
  the complex of Mon1 + Ccz1 -> Rab7

Genes:
  RpL40 (130693047): ubiquitin-large subunit ribosomal protein L40e [K02927]
  CkIIbeta (130700330): casein kinase II subunit beta [K03115]
  eIF2alpha (130686680): translation initiation factor 2 subunit 1 [K03237]
  bsk (130703690): mitogen-activated protein kinase 8/9/10 (c-Jun N-terminal kinase) [K04440; EC 2.7.11.24]
  Ras85D (130694811): GTPase KRas [K07827]
  Ras64B (130702534): Ras-related protein R-Ras2 [K07830]
  Rab5 (130702531): Ras-related protein Rab-5B [K07888]
  Rab7 (130691394): Ras-related protein Rab-7A [K07897; EC 3.6.5.2]
  Atg6 (130701231): beclin [K08334]
  130686823: GABA(A) receptor-associated protein [K08341]
  130697011: ubiquitin B/C [K08770]
  130695568: FK506-binding protein 8 [K09574; EC 5.2.1.8]
  130692527: E3 ubiquitin-protein ligase AMFR [K10636; EC 2.3.2.36]
  TER94 (130695370): transitional endoplasmic reticulum ATPase [K13525]
  BNIP3 (130686485): BCL2/adenovirus E1B 19 kDa protein-interacting protein 3 [K15464]
  130703868: serine/threonine-protein phosphatase PGAM5 [K15637; EC 3.1.3.16]
  Phb2 (130696890): prohibitin 2 [K17081]
  Atg9 (130692016): autophagy-related protein 9 [K17907]
  Mon1 (130690542): vacuolar fusion protein MON1 [K20195]
  Ccz1 (130690048): vacuolar fusion protein CCZ1, animal type [K27045]
